AGORA2 Lysinibacillus sphaericus OT4b25: Respiration
Organism: Lysinibacillus sphaericus OT4b25
11 reactions and 29 genes.
Reactions are grouped by the subsystem they have in other AGORA2 strains.

1. ATP synthase (four protons for one ATP) (ATPS4), EC 3.6.3.14
   ADP [cytoplasm] + 4 proton [extracellular] + hydrogenphosphate [cytoplasm] => ATP [cytoplasm] + Water [cytoplasm] + 3 proton [cytoplasm]
   Genes: Lysinibacillus_sphaericus_OT4b25__.RAST.CDS.106 and unknown gene and Lysinibacillus_sphaericus_OT4b25__.RAST.CDS.112 and unknown gene and Lysinibacillus_sphaericus_OT4b25__.RAST.CDS.104 and Lysinibacillus_sphaericus_OT4b25__.RAST.CDS.105 and Lysinibacillus_sphaericus_OT4b25__.RAST.CDS.107 and unknown gene and Lysinibacillus_sphaericus_OT4b25__.RAST.CDS.108

2. cytochrome oxidase bd (ubiquinol-8: 2 protons) (CYTBD), EC 1.10.3.14
   2 proton [cytoplasm] + 0.5 O2 [cytoplasm] + Ubiquinol-8 [cytoplasm] => Water [cytoplasm] + 2 proton [extracellular] + Ubiquinone-8 [cytoplasm]
   Genes: (Lysinibacillus_sphaericus_OT4b25__.RAST.CDS.1198 and Lysinibacillus_sphaericus_OT4b25__.RAST.CDS.1199) or (Lysinibacillus_sphaericus_OT4b25__.RAST.CDS.1819 and unknown genes

3. menaquinol oxidase (7:2 protons) (CYTB_B3), EC 1.10.3.12
   4 proton [cytoplasm] + Menaquinol 7 [cytoplasm] + 0.5 O2 [cytoplasm] => Water [cytoplasm] + 4 proton [extracellular] + Menaquinone 7 [cytoplasm]
   Genes: (Lysinibacillus_sphaericus_OT4b25__.RAST.CDS.1891 or Lysinibacillus_sphaericus_OT4b25__.RAST.CDS.2992) and (Lysinibacillus_sphaericus_OT4b25__.RAST.CDS.2990 or Lysinibacillus_sphaericus_OT4b25__.RAST.CDS.1893) and (Lysinibacillus_sphaericus_OT4b25__.RAST.CDS.1892 or Lysinibacillus_sphaericus_OT4b25__.RAST.CDS.2991) and (Lysinibacillus_sphaericus_OT4b25__.RAST.CDS.2989 or Lysinibacillus_sphaericus_OT4b25__.RAST.CDS.1894)

4. Cytochrome-c reductase (menaquinol 7: 3 protons) (CYOR3), EC 1.10.2.2
   2 Ferricytochrome c [cytoplasm] + proton [cytoplasm] + Menaquinol 7 [cytoplasm] <=> 2 Ferrocytochrome C [cytoplasm] + 3 proton [extracellular] + Menaquinone 7 [cytoplasm]
   Genes: Lysinibacillus_sphaericus_OT4b25__.RAST.CDS.3888 and Lysinibacillus_sphaericus_OT4b25__.RAST.CDS.3890 and Lysinibacillus_sphaericus_OT4b25__.RAST.CDS.3889

5. cytochrome-c oxidase (2 protons) (CYO1b), EC 1.9.3.1
   2 Ferrocytochrome C + 2 proton + 0.5 O2 => 2 Ferricytochrome c + Water  (cytoplasm)
   Genes: Lysinibacillus_sphaericus_OT4b25__.RAST.CDS.4457 or Lysinibacillus_sphaericus_OT4b25__.RAST.CDS.4454 or Lysinibacillus_sphaericus_OT4b25__.RAST.CDS.4456 or Lysinibacillus_sphaericus_OT4b25__.RAST.CDS.4455

6. cytochrome-c oxidase (H+/e- = 2) (CYOO3), EC 1.9.3.1
   2 Ferrocytochrome C [cytoplasm] + 6 proton [cytoplasm] + 0.5 O2 [cytoplasm] => 2 Ferricytochrome c [cytoplasm] + Water [cytoplasm] + 4 proton [extracellular]
   Genes: Lysinibacillus_sphaericus_OT4b25__.RAST.CDS.4454 and Lysinibacillus_sphaericus_OT4b25__.RAST.CDS.4456 and Lysinibacillus_sphaericus_OT4b25__.RAST.CDS.4457 and Lysinibacillus_sphaericus_OT4b25__.RAST.CDS.4455

7. hydrogenase (ubiquinone-8: 2 protons) (HYD1), EC 1.12.99.6
   Hydrogen [cytoplasm] + 2 proton [cytoplasm] + Ubiquinone-8 [cytoplasm] => 2 proton [extracellular] + Ubiquinol-8 [cytoplasm]
   Genes: Lysinibacillus_sphaericus_OT4b25__.RAST.CDS.1633 and unknown genes and Lysinibacillus_sphaericus_OT4b25__.RAST.CDS.1198

8. NADH dehydrogenase (ubiquinone-8 ) (NADH5), EC 1.6.5.3
   proton + Nicotinamide adenine dinucleotide - reduced + Ubiquinone-8 => Nicotinamide adenine dinucleotide + Ubiquinol-8  (cytoplasm)
   Genes: Lysinibacillus_sphaericus_OT4b25__.RAST.CDS.956 or Lysinibacillus_sphaericus_OT4b25__.RAST.CDS.344 or Lysinibacillus_sphaericus_OT4b25__.RAST.CDS.434 or Lysinibacillus_sphaericus_OT4b25__.RAST.CDS.1532

9. NADH dehydrogenase (demethylmenaquinone-8 & 0 protons) (NADH9), EC 1.6.5.3
   2-Demethylmenaquinone 8 + proton + Nicotinamide adenine dinucleotide - reduced => 2-Demethylmenaquinol 8 + Nicotinamide adenine dinucleotide  (cytoplasm)
   Genes: Lysinibacillus_sphaericus_OT4b25__.RAST.CDS.1532 or Lysinibacillus_sphaericus_OT4b25__.RAST.CDS.434 or Lysinibacillus_sphaericus_OT4b25__.RAST.CDS.956 or Lysinibacillus_sphaericus_OT4b25__.RAST.CDS.344

10. cytochrome oxidase bd (menaquinol-8: 2 protons) (CYTBD2), EC 1.10.3.12
   2 proton [cytoplasm] + Menaquinol 8 [cytoplasm] + 0.5 O2 [cytoplasm] => Water [cytoplasm] + 2 proton [extracellular] + Menaquinone 8 [cytoplasm]
   Genes: Lysinibacillus_sphaericus_OT4b25__.RAST.CDS.1198 or Lysinibacillus_sphaericus_OT4b25__.RAST.CDS.1199 or Lysinibacillus_sphaericus_OT4b25__.RAST.CDS.1819

11. NADH dehydrogenase (menaquinone-8 & 0 protons) (NADH10), EC 1.6.5.3
   proton + Menaquinone 8 + Nicotinamide adenine dinucleotide - reduced => Menaquinol 8 + Nicotinamide adenine dinucleotide  (cytoplasm)
   Genes: Lysinibacillus_sphaericus_OT4b25__.RAST.CDS.344 or Lysinibacillus_sphaericus_OT4b25__.RAST.CDS.956 or Lysinibacillus_sphaericus_OT4b25__.RAST.CDS.434 or Lysinibacillus_sphaericus_OT4b25__.RAST.CDS.1532

Genes: Lysinibacillus_sphaericus_OT4b25__.RAST.CDS.106, Lysinibacillus_sphaericus_OT4b25__.RAST.CDS.112, Lysinibacillus_sphaericus_OT4b25__.RAST.CDS.104, Lysinibacillus_sphaericus_OT4b25__.RAST.CDS.105, Lysinibacillus_sphaericus_OT4b25__.RAST.CDS.107, Lysinibacillus_sphaericus_OT4b25__.RAST.CDS.108, Lysinibacillus_sphaericus_OT4b25__.RAST.CDS.4457, Lysinibacillus_sphaericus_OT4b25__.RAST.CDS.4454, Lysinibacillus_sphaericus_OT4b25__.RAST.CDS.4456, Lysinibacillus_sphaericus_OT4b25__.RAST.CDS.4455, Lysinibacillus_sphaericus_OT4b25__.RAST.CDS.3888, Lysinibacillus_sphaericus_OT4b25__.RAST.CDS.3890, Lysinibacillus_sphaericus_OT4b25__.RAST.CDS.3889, Lysinibacillus_sphaericus_OT4b25__.RAST.CDS.1198, Lysinibacillus_sphaericus_OT4b25__.RAST.CDS.1199, Lysinibacillus_sphaericus_OT4b25__.RAST.CDS.1819, Lysinibacillus_sphaericus_OT4b25__.RAST.CDS.1891, Lysinibacillus_sphaericus_OT4b25__.RAST.CDS.2992, Lysinibacillus_sphaericus_OT4b25__.RAST.CDS.2990, Lysinibacillus_sphaericus_OT4b25__.RAST.CDS.1893, Lysinibacillus_sphaericus_OT4b25__.RAST.CDS.1892, Lysinibacillus_sphaericus_OT4b25__.RAST.CDS.2991, Lysinibacillus_sphaericus_OT4b25__.RAST.CDS.2989, Lysinibacillus_sphaericus_OT4b25__.RAST.CDS.1894, Lysinibacillus_sphaericus_OT4b25__.RAST.CDS.1633, Lysinibacillus_sphaericus_OT4b25__.RAST.CDS.344, Lysinibacillus_sphaericus_OT4b25__.RAST.CDS.956, Lysinibacillus_sphaericus_OT4b25__.RAST.CDS.434, Lysinibacillus_sphaericus_OT4b25__.RAST.CDS.1532